Phosphatidylglycerol biosynthesis in Cyanistes caeruleus

Class: Phospholipid metabolism. Proteins placed by automatic annotation (unreviewed entries).

Sub-pathway: phosphatidylglycerol from CDP-diacylglycerol
Step 1 of 2: CDP-diacylglycerol--glycerol-3-phosphate 1-phosphatidyltransferase (EC 2.7.8.5). Genes: PGS1 (A0A8C0VJD6)
  a CDP-1,2-diacyl-sn-glycerol + sn-glycerol 3-phosphate = a 1,2-diacyl-sn-glycero-3-phospho-(1'-sn-glycero-3'-phosphate) + CMP + H(+) [RHEA:12593]
